Lipoprotein biosynthesis (N-acyl transfer) in Methylobacter tundripaludum

Class: Protein modification. Proteins placed by automatic annotation (unreviewed entries).

Member: apolipoprotein N-acyltransferase (EC 2.3.1.269). Genes: lnt (B0F88_104124, A0A2S6H4G7), lnt (B0F88_104155, A0A2S6H4K0)
  N-terminal S-1,2-diacyl-sn-glyceryl-L-cysteinyl-[lipoprotein] + a glycerophospholipid = N-acyl-S-1,2-diacyl-sn-glyceryl-L-cysteinyl-[lipoprotein] + a 2-acyl-sn-glycero-3-phospholipid + H(+) [RHEA:48228]
